# Cationic antimicrobial peptide (CAMP) resistance - Candidatus Desulfofervidus auxilii
KEGG pathway daw01503
Organism: Candidatus Desulfofervidus auxilii (Prokaryotes > Bacteria > Thermodesulfobacteriota > Desulfofervidus)
The steps and any description are KEGG's general ones. This genome's genes are matched to them by orthology.
Only part of this genome's gene assignments is listed here.
Class: Human Diseases > Drug resistance: antimicrobial

[Interactions and regulation (reference wiring, genes placed by orthology)]
  HS1_001189 [acrA] binds HS1_001190 [tolC].

[Genes]
  HS1_002140: N-acetylmuramoyl-L-alanine amidase [K01448; EC 3.5.1.28]
  HS1_001189: Secretion protein HlyD [K03585]
  HS1_001190: outer membrane efflux protein [K12340]
